Cagra.2381s0005 targets
Capsella grandiflora, PlantRegMap

Method: promoter scan with the factor's binding motif, no further support

Genes with the motif in their promoter (252):
Cagra.0003s0040 Cagra.0004s0025 Cagra.0026s0005 Cagra.0026s0072 Cagra.0050s0010 Cagra.0050s0067 Cagra.0050s0108 Cagra.0062s0042 Cagra.0077s0017 Cagra.0083s0013 Cagra.0083s0014 Cagra.0094s0020 Cagra.0096s0018 Cagra.0104s0005 Cagra.0114s0072 Cagra.0182s0003 Cagra.0216s0033 Cagra.0244s0008 Cagra.0248s0016 Cagra.0248s0039 Cagra.0263s0005 Cagra.0268s0015 Cagra.0268s0023 Cagra.0301s0019 Cagra.0316s0051
Cagra.0342s0024 Cagra.0402s0050 Cagra.0434s0022 Cagra.0448s0047 Cagra.0450s0003 Cagra.0450s0004 Cagra.0487s0008 Cagra.0495s0033 Cagra.0495s0034 Cagra.0495s0062 Cagra.0534s0006 Cagra.0542s0033 Cagra.0551s0038 Cagra.0562s0008 Cagra.0567s0002 Cagra.0567s0007 Cagra.0567s0013 Cagra.0568s0021 Cagra.0568s0022 Cagra.0568s0056 Cagra.0568s0057 Cagra.0568s0228 Cagra.0570s0034 Cagra.0596s0038 Cagra.0596s0054
Cagra.0605s0035 Cagra.0608s0014 Cagra.0629s0010 Cagra.0650s0002 Cagra.0664s0046 Cagra.0682s0003 Cagra.0683s0009 Cagra.0684s0021 Cagra.0686s0046 Cagra.0690s0033 Cagra.0698s0031 Cagra.0736s0032 Cagra.0736s0035 Cagra.0747s0001 Cagra.0757s0002 Cagra.0799s0110 Cagra.0807s0014 Cagra.0834s0015 Cagra.0846s0024 Cagra.0860s0023 Cagra.0860s0024 Cagra.0876s0031 Cagra.0876s0042 Cagra.0897s0037 Cagra.0897s0041
Cagra.0897s0075 Cagra.0925s0062 Cagra.0990s0006 Cagra.0990s0007 Cagra.10221s0017 Cagra.10351s0001 Cagra.10427s0011 Cagra.10427s0028 Cagra.10427s0029 Cagra.10427s0034 Cagra.1062s0061 Cagra.10702s0003 Cagra.1085s0027 Cagra.11101s0001 Cagra.11658s0002 Cagra.1183s0001 Cagra.11896s0002 Cagra.1189s0006 Cagra.1194s0050 Cagra.1194s0066 Cagra.1202s0013 Cagra.1225s0120 Cagra.1226s0020 Cagra.1226s0038 Cagra.1226s0059
Cagra.1226s0060 Cagra.12385s0002 Cagra.1249s0004 Cagra.1262s0010 Cagra.1268s0031 Cagra.1268s0055 Cagra.12778s0002 Cagra.12798s0001 Cagra.13056s0003 Cagra.1310s0008 Cagra.13574s0001 Cagra.13578s0003 Cagra.1361s0044 Cagra.1364s0003 Cagra.1365s0086 Cagra.1372s0025 Cagra.1383s0080 Cagra.1390s0022 Cagra.1398s0005 Cagra.1398s0034 Cagra.14522s0002 Cagra.14571s0008 Cagra.1504s0053 Cagra.1504s0054 Cagra.1508s0040
Cagra.1508s0120 Cagra.1561s0046 Cagra.1561s0047 Cagra.1562s0029 Cagra.15650s0001 Cagra.1595s0017 Cagra.16072s0001 Cagra.1626s0012 Cagra.1626s0013 Cagra.16391s0002 Cagra.1642s0079 Cagra.1671s0035 Cagra.1671s0059 Cagra.1671s0242 Cagra.1671s0372 Cagra.1671s0373 Cagra.16741s0001 Cagra.1681s0055 Cagra.1696s0039 Cagra.1696s0053 Cagra.1696s0054 Cagra.17175s0001 Cagra.1744s0008 Cagra.1744s0010 Cagra.1777s0029
Cagra.1787s0006 Cagra.1822s0037 Cagra.18800s0005 Cagra.1884s0003 Cagra.1914s0023 Cagra.1951s0001 Cagra.19572s0003 Cagra.1961s0003 Cagra.1968s0041 Cagra.2007s0002 Cagra.2007s0041 Cagra.2007s0061 Cagra.2087s0001 Cagra.2098s0028 Cagra.2098s0077 Cagra.2098s0084 Cagra.2104s0037 Cagra.2179s0029 Cagra.21986s0003 Cagra.2238s0048 Cagra.2240s0051 Cagra.2315s0010 Cagra.2324s0001 Cagra.2342s0001 Cagra.2350s0036
Cagra.2374s0056 Cagra.24049s0003 Cagra.24049s0004 Cagra.24049s0009 Cagra.2515s0028 Cagra.2552s0002 Cagra.25534s0001 Cagra.2564s0012 Cagra.2566s0011 Cagra.2625s0009 Cagra.2761s0004 Cagra.2795s0002 Cagra.28166s0001 Cagra.2925s0020 Cagra.2954s0002 Cagra.29555s0001 Cagra.2961s0003 Cagra.2968s0005 Cagra.2969s0007 Cagra.30336s0001 Cagra.3126s0018 Cagra.3373s0043 Cagra.3373s0044 Cagra.3385s0001 Cagra.3392s0018
Cagra.3395s0003 Cagra.3467s0017 Cagra.3467s0045 Cagra.3519s0020 Cagra.3527s0073 Cagra.3528s0011 Cagra.3542s0009 Cagra.4093s0006 Cagra.4137s0031 Cagra.4138s0027 Cagra.4243s0026 Cagra.4395s0012 Cagra.4396s0049 Cagra.4431s0007 Cagra.4472s0002 Cagra.4518s0001 Cagra.4538s0001 Cagra.4622s0010 Cagra.4669s0003 Cagra.4701s0010 Cagra.4701s0011 Cagra.4713s0001 Cagra.4961s0004 Cagra.5222s0004 Cagra.5249s0001
Cagra.5249s0015 Cagra.5249s0024 Cagra.5428s0002 Cagra.5588s0018 Cagra.5641s0017 Cagra.5641s0018 Cagra.5647s0015 Cagra.6019s0002 Cagra.6034s0001 Cagra.6034s0002 Cagra.6133s0030 Cagra.6296s0005 Cagra.6622s0001 Cagra.6692s0005 Cagra.6692s0006 Cagra.6845s0018 Cagra.7053s0011 Cagra.7365s0005 Cagra.7487s0003 Cagra.7623s0003 Cagra.7672s0001 Cagra.7717s0003 Cagra.7717s0004 Cagra.7888s0007 Cagra.7888s0008
Cagra.8274s0001 Cagra.8996s0018
